Organism: Chenopodium quinoa
Source: MapMan bin assignment (MapMan store resource 546)

Genes assigned to this bin (2):
- aur62017566-ra
- aur62015104-ra

MapMan bin: Lipid metabolism > fatty acid metabolism > mitochondrial fatty acid synthase (mtFAS) system > ketoacyl-ACP synthase (mtKAS)
Identifier: 5.1.5.5
Parent bin: Lipid metabolism > fatty acid metabolism > mitochondrial fatty acid synthase (mtFAS) system
